A KEGG organism pathway
Organism: Nocardioidaceae bacterium TYQ2 (Prokaryotes > Bacteria > Actinomycetota > unclassified Nocardioidaceae)
Derived from the reference map by orthology, which does not show that the pathway is active here.

Reaction sequence 1:
Step 1: UDP => dUDP. dUDP + Thioredoxin disulfide + H2O <=> Thioredoxin + UDP (R02018, EC 1.17.4.1). Catalysed by ribonucleoside-diphosphate reductase alpha chain: KLP28_00005, KLP28_15400; ribonucleoside-diphosphate reductase beta chain: KLP28_17250.
Step 2: dUDP <=> dUTP. ATP + dUDP <=> ADP + dUTP (R02331, EC 2.7.4.6). Catalysed by nucleoside-diphosphate kinase: ndk (KLP28_03850).
Step 3: dUTP => dUMP. dUTP + H2O <=> dUMP + Diphosphate (R02100, EC 3.6.1.23). Catalysed by dUTP diphosphatase: dut (KLP28_15130).
Step 4: dUMP => dTMP. dUMP + 5,10-Methylenetetrahydrofolate <=> Dihydrofolate + dTMP (R02101, EC 2.1.1.45). Catalysed by thymidylate synthase: KLP28_00775.
Step 5: dTMP => dTDP. ATP + dTMP <=> ADP + dTDP (R02094, EC 2.7.4.9). Catalysed by dTMP kinase: tmk (KLP28_08750).
Step 6: dTDP <=> dTTP. ATP + dTDP <=> ADP + dTTP (R02093, EC 2.7.4.6). Catalysed by nucleoside-diphosphate kinase: ndk.

Reaction sequence 2:
Step 1: UMP <=> UDP. ATP + UMP <=> ADP + UDP (R00158, EC 2.7.4.22). Catalysed by uridylate kinase: pyrH (KLP28_01035).
Step 2: UDP <=> UTP. ATP + UDP <=> ADP + UTP (R00156, EC 2.7.4.6). Catalysed by nucleoside-diphosphate kinase: ndk.
Step 3: UTP => CTP. ATP + UTP + Ammonia <=> ADP + Orthophosphate + CTP (R00571, EC 6.3.4.2). Catalysed by CTP synthase: KLP28_16935. Alternatively: ATP + UTP + L-Glutamine + H2O <=> ADP + Orthophosphate + CTP + L-Glutamate (R00573, EC 6.3.4.2). Catalysed by CTP synthase: KLP28_16935.
Step 4: CTP <=> CDP. ATP + CDP <=> ADP + CTP (R00570, EC 2.7.4.6). Catalysed by nucleoside-diphosphate kinase: ndk.

Reaction sequence 3:
Step 1: ADP => dADP. dADP + Thioredoxin disulfide + H2O <=> Thioredoxin + ADP (R02017, EC 1.17.4.1). Catalysed by ribonucleoside-diphosphate reductase alpha chain: KLP28_00005, KLP28_15400; ribonucleoside-diphosphate reductase beta chain: KLP28_17250.
Step 2: dADP => dATP. ATP + dADP <=> ADP + dATP (R01137, EC 2.7.4.6). Catalysed by nucleoside-diphosphate kinase: ndk.
Step 3: New starting compound: GDP => dGDP. dGDP + Thioredoxin disulfide + H2O <=> GDP + Thioredoxin (R02019, EC 1.17.4.1). Catalysed by ribonucleoside-diphosphate reductase alpha chain: KLP28_00005, KLP28_15400; ribonucleoside-diphosphate reductase beta chain: KLP28_17250.
Step 4: dGDP => dGTP. ATP + dGDP <=> ADP + dGTP (R01857, EC 2.7.4.6). Catalysed by nucleoside-diphosphate kinase: ndk.
Step 5: New starting compound: CDP => dCDP. dCDP + Thioredoxin disulfide + H2O <=> Thioredoxin + CDP (R02024, EC 1.17.4.1). Catalysed by ribonucleoside-diphosphate reductase alpha chain: KLP28_00005, KLP28_15400; ribonucleoside-diphosphate reductase beta chain: KLP28_17250.
Step 6: dCDP <=> dCTP. ATP + dCDP <=> ADP + dCTP (R02326, EC 2.7.4.6). Catalysed by nucleoside-diphosphate kinase: ndk.
Step 7: New starting compound: UDP => dUDP. Reaction R02018 (KLP28_00005, KLP28_15400, KLP28_17250), as in step 1 of reaction sequence 1.
Step 8: dUDP <=> dUTP. Reaction R02331 (ndk), as in step 2 of reaction sequence 1.

Reaction sequence 4:
Step 1: L-Glutamine => Carbamoyl phosphate. 2 ATP + L-Glutamine + HCO3- + H2O <=> 2 ADP + Orthophosphate + L-Glutamate + Carbamoyl phosphate (R00575, EC 6.3.5.5). Catalysed by carbamoyl-phosphate synthase large subunit: carB (KLP28_00100); carbamoyl-phosphate synthase small subunit: carA (KLP28_00105).
Step 2: Carbamoyl phosphate => N-Carbamoyl-L-aspartate. Carbamoyl phosphate + L-Aspartate <=> Orthophosphate + N-Carbamoyl-L-aspartate (R01397, EC 2.1.3.2). Catalysed by aspartate carbamoyltransferase catalytic subunit: KLP28_00120.
Step 3: N-Carbamoyl-L-aspartate <=> (S)-Dihydroorotate. (S)-Dihydroorotate + H2O <=> N-Carbamoyl-L-aspartate (R01993, EC 3.5.2.3). Catalysed by dihydroorotase: KLP28_00115.
Step 4: (S)-Dihydroorotate <=> Orotate. (S)-Dihydroorotate + Quinone <=> Orotate + Hydroquinone (R01868, EC 1.3.5.2). Catalysed by dihydroorotate dehydrogenase: KLP28_00095.
Step 5: Orotate + 5-Phospho-alpha-D-ribose 1-diphosphate <=> Orotidine 5'-phosphate. Orotidine 5'-phosphate + Diphosphate <=> Orotate + 5-Phospho-alpha-D-ribose 1-diphosphate (R01870, EC 2.4.2.10). Catalysed by orotate phosphoribosyltransferase: KLP28_05540, KLP28_06275.
Step 6: Orotidine 5'-phosphate => UMP. Orotidine 5'-phosphate <=> UMP + CO2 (R00965, EC 4.1.1.23). Catalysed by orotidine-5'-phosphate decarboxylase: pyrF (KLP28_00090).

Further reactions:
* 5,6-Dihydrouracil <=> 3-Ureidopropionate. 5,6-Dihydrouracil + H2O <=> 3-Ureidopropionate (R02269, EC 3.5.2.2). Catalysed by dihydropyrimidinase: KLP28_13030.
* (R)-5,6-Dihydrothymine <=> (R)-3-Ureidoisobutyrate. (R)-5,6-Dihydrothymine + H2O <=> (R)-3-Ureidoisobutyrate (R03055, EC 3.5.2.2). Catalysed by dihydropyrimidinase: KLP28_13030.
* Uracil => UMP. UMP + Diphosphate <=> Uracil + 5-Phospho-alpha-D-ribose 1-diphosphate (R00966, EC 2.4.2.9). Catalysed by uracil phosphoribosyltransferase: upp (KLP28_08175); pyrimidine operon attenuation protein / uracil phosphoribosyltransferase: pyrR (KLP28_00125).
* UMP => Uridine. UMP + H2O <=> Uridine + Orthophosphate (R00963, EC 3.1.3.5). Catalysed by 5'-nucleotidase: KLP28_11315; 5'-nucleotidase / UDP-sugar diphosphatase: KLP28_13230.
* dUMP => dUDP. ATP + dUMP <=> ADP + dUDP (R02098, EC 2.7.4.9). Catalysed by dTMP kinase: tmk.
* dUMP => Deoxyuridine. dUMP + H2O <=> Deoxyuridine + Orthophosphate (R02102, EC 3.1.3.5). Catalysed by 5'-nucleotidase: KLP28_11315; 5'-nucleotidase / UDP-sugar diphosphatase: KLP28_13230.
* Deoxyuridine => dUMP. ATP + Deoxyuridine <=> ADP + dUMP (R02099, EC 2.7.1.21). Catalysed by thymidine kinase: KLP28_15080.
* Deoxyuridine <=> Uracil. Deoxyuridine + Orthophosphate <=> Uracil + 2-Deoxy-D-ribose 1-phosphate (R02484, EC 2.4.2.4). Catalysed by thymidine phosphorylase: KLP28_04105.
* dTMP => Thymidine. dTMP + H2O <=> Thymidine + Orthophosphate (R01569, EC 3.1.3.5). Catalysed by 5'-nucleotidase: KLP28_11315; 5'-nucleotidase / UDP-sugar diphosphatase: KLP28_13230.
* Thymidine => dTMP. ATP + Thymidine <=> ADP + dTMP (R01567, EC 2.7.1.21). Catalysed by thymidine kinase: KLP28_15080.
* Thymidine <=> Thymine + 2-Deoxy-D-ribose 1-phosphate. Thymidine + Orthophosphate <=> Thymine + 2-Deoxy-D-ribose 1-phosphate (R01570, EC 2.4.2.4). Catalysed by thymidine phosphorylase: KLP28_04105.
* dTTP => dTMP. dTTP + H2O <=> dTMP + Diphosphate (R11323, EC 3.6.1.-). Catalysed by nucleoside triphosphate pyrophosphatase: maf (KLP28_10260).
* UTP => UMP. UTP + H2O <=> UMP + Diphosphate (R00662, EC 3.6.1.-). Catalysed by nucleoside triphosphate pyrophosphatase: maf.
* CTP => CMP. CTP + H2O <=> CMP + Diphosphate (R00515, EC 3.6.1.-). Catalysed by nucleoside triphosphate pyrophosphatase: maf.
* CMP => Cytidine. CMP + H2O <=> Cytidine + Orthophosphate (R00511, EC 3.1.3.5). Catalysed by 5'-nucleotidase: KLP28_11315; 5'-nucleotidase / UDP-sugar diphosphatase: KLP28_13230.
* CMP <=> CDP. ATP + CMP <=> ADP + CDP (R00512, EC 2.7.4.25). Catalysed by CMP/dCMP kinase: cmk (KLP28_16885).
* dCMP => Deoxycytidine. dCMP + H2O <=> Deoxycytidine + Orthophosphate (R01664, EC 3.1.3.5). Catalysed by 5'-nucleotidase: KLP28_11315; 5'-nucleotidase / UDP-sugar diphosphatase: KLP28_13230.
* dCMP <=> dCDP. ATP + dCMP <=> ADP + dCDP (R01665, EC 2.7.4.25). Catalysed by CMP/dCMP kinase: cmk.
* 2'-Deoxy-5-hydroxymethylcytidine-5'-diphosphate => 2'-Deoxy-5-hydroxymethylcytidine-5'-triphosphate. 2'-Deoxy-5-hydroxymethylcytidine-5'-diphosphate + ATP <=> 2'-Deoxy-5-hydroxymethylcytidine-5'-triphosphate + ADP (R00139, EC 2.7.4.6). Catalysed by nucleoside-diphosphate kinase: ndk.
* Deoxycytidine => Deoxyuridine. Deoxycytidine + H2O <=> Deoxyuridine + Ammonia (R02485, EC 3.5.4.5). Catalysed by cytidine deaminase: KLP28_04125.
* dCTP => dUTP. dCTP + H2O <=> dUTP + Ammonia (R02325, EC 3.5.4.13). Catalysed by dCTP deaminase: KLP28_05710.
* Cytidine => Uridine. Cytidine + H2O <=> Uridine + Ammonia (R01878, EC 3.5.4.5). Catalysed by cytidine deaminase: KLP28_04125.

Name of this pathway: Pyrimidine metabolism - Nocardioidaceae bacterium TYQ2
KEGG pathway nbt00240
Class: Metabolism > Nucleotide metabolism

Modules complete in this genome:
* Pyrimidine ribonucleotide biosynthesis, UMP => UDP/UTP,CDP/CTP (M00052)
* Deoxyribonucleotide biosynthesis, ADP/GDP/CDP/UDP => dATP/dGTP/dCTP/dUTP (M00053)
* Pyrimidine deoxyribonucleotide biosynthesis, UDP => dTTP (M00938)
